DNA damage response > DNA damage sensing and signalling
Petunia axillaris, MapMan bin assignment (PLAZA 5.0)

Identifier: 14.1
Parent bin: DNA damage response
Child terms with annotated genes: DNA damage response > DNA damage sensing and signalling > DNA double-strand break response kinase (ATM) (1); DNA damage response > DNA damage sensing and signalling > DNA damage response regulator (SOG1) (1); DNA damage response > DNA damage sensing and signalling > DNA damage checkpoint activation (7)

DNA damage response > DNA damage sensing and signalling > DNA double-strand break response kinase (ATM) (1):
Peaxi162Scf00009g00114

DNA damage response > DNA damage sensing and signalling > DNA damage response regulator (SOG1) (1):
Peaxi162Scf00129g01666

DNA damage response > DNA damage sensing and signalling > DNA damage checkpoint activation (7):
Peaxi162Scf00087g00021, Peaxi162Scf00170g01111, Peaxi162Scf00328g00616, Peaxi162Scf00362g00442, Peaxi162Scf00553g00510, Peaxi162Scf00879g00021, Peaxi162Scf00949g00112
